A KEGG organism pathway
Organism: Oceanobacillus iheyensis (Prokaryotes > Bacteria > Bacilli > Oceanobacillus)
Genes are placed on KEGG's reference pathway by orthology. The organism may not use every step.

[Reaction sequence 1]
1. D-Glucose 1-phosphate => dTDP-glucose. dTTP + D-Glucose 1-phosphate <=> Diphosphate + dTDP-glucose (R02328, EC 2.7.7.24). Catalysed by glucose-1-phosphate thymidylyltransferase: OB1129, OB2421.
2. dTDP-glucose => dTDP-4-oxo-6-deoxy-D-glucose. dTDP-glucose <=> dTDP-4-oxo-6-deoxy-D-glucose + H2O (R06513, EC 4.2.1.46). Catalysed by dTDP-glucose 4,6-dehydratase: OB2420.
3. dTDP-4-oxo-6-deoxy-D-glucose <=> dTDP-4-dehydro-beta-L-rhamnose (R06514, EC 5.1.3.13). Catalysed by dTDP-4-dehydrorhamnose 3,5-epimerase: OB1127.
4. dTDP-4-dehydro-beta-L-rhamnose => dTDP-L-rhamnose. dTDP-L-rhamnose + NADP+ <=> dTDP-4-dehydro-beta-L-rhamnose + NADPH + H+ (R02777, EC 1.1.1.133). Catalysed by dTDP-4-dehydrorhamnose reductase: OB1128.

[Reaction sequence 2]
1. UDP-N-acetyl-alpha-D-glucosamine => UDP-N-acetyl-2-amino-2-deoxy-D-glucuronate. UDP-N-acetyl-alpha-D-glucosamine + 2 NAD+ + H2O <=> UDP-N-acetyl-2-amino-2-deoxy-D-glucuronate + 2 NADH + 2 H+ (R00421, EC 1.1.1.136). Catalysed by UDP-N-acetyl-D-glucosamine/UDP-N-acetyl-D-galactosamine dehydrogenase: OB2931; UDP-N-acetyl-D-glucosamine dehydrogenase: OB2080, OB2895.
2. UDP-N-acetyl-2-amino-2-deoxy-D-glucuronate <=> UDP-N-acetyl-D-galactosaminuronic acid (R08706, EC 5.1.3.45). Catalysed by UDP-N-acetylglucosamine/UDP-N-acetyl-alpha-D-glucosaminouronate 4-epimerase: OB2082.
3. From the substrate of step 1: UDP-N-acetyl-alpha-D-glucosamine <=> UDP-N-acetyl-D-galactosamine (R00418, EC 5.1.3.7). Catalysed by UDP-N-acetylglucosamine/UDP-N-acetyl-alpha-D-glucosaminouronate 4-epimerase: OB2082.
4. UDP-N-acetyl-D-galactosamine => UDP-N-acetyl-D-galactosaminuronic acid. UDP-N-acetyl-D-galactosamine + 2 NAD+ + H2O <=> UDP-N-acetyl-D-galactosaminuronic acid + 2 NADH + 2 H+ (R06894, EC 1.1.1.-). Catalysed by UDP-N-acetyl-D-glucosamine/UDP-N-acetyl-D-galactosamine dehydrogenase: OB2931.

[Further reactions]
- UDP-N-acetyl-alpha-D-glucosamine => UDP-2-acetamido-4-dehydro-2,6-dideoxyglucose. UDP-N-acetyl-alpha-D-glucosamine <=> UDP-2-acetamido-4-dehydro-2,6-dideoxyglucose + H2O (R10266, EC 4.2.1.135). Catalysed by UDP-N-acetylglucosamine 4,6-dehydratase: OB2896.
- UDP-glucose => UDP-glucuronate. UDP-glucose + H2O + 2 NAD+ <=> UDP-glucuronate + 2 NADH + 2 H+ (R00286, EC 1.1.1.22). Catalysed by UDPglucose 6-dehydrogenase: OB2929, OB2884.
- dTDP-4-oxo-6-deoxy-D-glucose => dTDP-4-amino-4,6-dideoxy-D-galactose. dTDP-4-amino-4,6-dideoxy-D-galactose + 2-Oxoglutarate <=> dTDP-4-oxo-6-deoxy-D-glucose + L-Glutamate (R04438, EC 2.6.1.59). Catalysed by dTDP-4-amino-4,6-dideoxygalactose transaminase: OB2416.
- D-Glucose 1-phosphate <=> UDP-glucose. UTP + D-Glucose 1-phosphate <=> Diphosphate + UDP-glucose (R00289, EC 2.7.7.9). Catalysed by UTP--glucose-1-phosphate uridylyltransferase: OB2894, OB2930.
- N-Acetyl-alpha-D-glucosamine 1-phosphate => UDP-N-acetyl-alpha-D-glucosamine. UTP + N-Acetyl-alpha-D-glucosamine 1-phosphate <=> Diphosphate + UDP-N-acetyl-alpha-D-glucosamine (R00416, EC 2.7.7.23). Catalysed by bifunctional UDP-N-acetylglucosamine pyrophosphorylase / glucosamine-1-phosphate N-acetyltransferase: OB0058.

[Other genes on the map]
- OB2883: nucleotide sugar epimerase [K08679; EC 5.1.3.6]
- OB2765: mannose-6-phosphate isomerase [K01809; EC 5.3.1.8]

Name of this pathway: O-Antigen nucleotide sugar biosynthesis - Oceanobacillus iheyensis
KEGG pathway oih00541
Class: Metabolism > Glycan biosynthesis and metabolism

[Modules complete in this genome]
- dTDP-L-Rha biosynthesis, Glc-1P => dTDP-L-Rha (M00793)
- UDP-GalNAcA biosynthesis, UDP-GlcNAc => UDP-GalNAcA (M01036)
